trans-zeatin biosynthesis

Organism: Brachypodium distachyon
Source: BrachyCyc Gramene table (computationally predicted pathway/genome database)

Reaction steps:
1. H+ + prenyl diphosphate + ATP => N6-(Δ2-isopentenyl)-adenosine 5'-triphosphate + diphosphate (EC 2.5.1.112; RXN-4303)
   no enzyme is linked to this step in the database
2. N6-(Δ2-isopentenyl)-adenosine 5'-triphosphate + dioxygen + a reduced [NADPH-hemoprotein reductase] => trans-zeatin riboside triphosphate + an oxidized [NADPH-hemoprotein reductase] + H2O (EC 1.14.14; RXN-4304)
   no enzyme is linked to this step in the database
3. trans-zeatin riboside triphosphate + H2O => 2 H+ + trans-zeatin riboside diphosphate + phosphate (RXN-4310)
   no enzyme is linked to this step in the database
4. prenyl diphosphate + ADP => N6-(Δ2-isopentenyl)-adenosine 5'-diphosphate + diphosphate (EC 2.5.1.112; RXN-4305)
   no enzyme is linked to this step in the database
5. N6-(Δ2-isopentenyl)-adenosine 5'-diphosphate + dioxygen + a reduced [NADPH-hemoprotein reductase] => trans-zeatin riboside diphosphate + an oxidized [NADPH-hemoprotein reductase] + H2O (EC 1.14.14; RXN-4306)
   no enzyme is linked to this step in the database
6. trans-zeatin riboside diphosphate + H2O => H+ + trans-zeatin riboside monophosphate + phosphate (RXN-4312)
   no enzyme is linked to this step in the database
   follows step 3
7. prenyl diphosphate + AMP => N6-(Δ2-isopentenyl)-adenosine 5'-monophosphate + diphosphate (EC 2.5.1.27; RXN-4307)
   enzyme: tRNA isopentenyltransferase activity, encoded by BRADI2G17400, BRADI1G29490, BRADI4G27860, BRADI4G15770, BRADI1G04580, BRADI1G61960, BRADI2G46920, BRADI1G54060, BRADI2G13410
8. N6-(Δ2-isopentenyl)-adenosine 5'-monophosphate + dioxygen + a reduced [NADPH-hemoprotein reductase] => trans-zeatin riboside monophosphate + an oxidized [NADPH-hemoprotein reductase] + H2O (EC 1.14.14; RXN-4308)
   no enzyme is linked to this step in the database
9. trans-zeatin riboside monophosphate + H2O => trans-zeatin + D-ribofuranose 5-phosphate (RXN-4314)
   no enzyme is linked to this step in the database
   follows step 6
10. N6-(Δ2-isopentenyl)-adenosine 5'-monophosphate + H2O => D-ribofuranose 5-phosphate + N6-dimethylallyladenine (EC 3.2.2; RXN-4313)
   no enzyme is linked to this step in the database
   follows step 7
11. N6-dimethylallyladenine + H2O + an oxidized electron carrier => trans-zeatin + a reduced two electron carrier (RXN-4317)
   no enzyme is linked to this step in the database

Genes (9): BRADI2G17400, BRADI1G29490, BRADI4G27860, BRADI4G15770, BRADI1G04580, BRADI1G61960, BRADI2G46920, BRADI1G54060, BRADI2G13410

Identifier: PWY-2681
Synonyms: trans-cytokinin biosynthesis; AMP-dependent cytokinin biosynthesis
Pathway class: Cytokinin Biosynthesis
Evidence in the reference record: computational

Summary (from the reference record of this pathway):
General Background Cytokinins play important physiological roles in plants, from promotion of cell division, to release of lateral buds from apical dominance or delay of senescence. Although their biological activity, signal transduction and metabolism have long been studied, much remains to be uncovered of their genetics and biosynthesis [PMID 11337393]. The natural cytokinins are adenine derivatives and can be classified by the configuration of their N6-side chain as either isoprenoid or aromatic cytokinins. The most prevalent cytokinins by far are those with an unsaturated isoprenoid side chain, and in particular those with a trans-hydroxylated N6-side chain, such as trans-zeatin and its derivatives. In terms of biological activity, it would seem that, at least in the plant Arabidopsis thaliana, two cytokinin species: trans-zeatin (tZ) and N6-dimethylallyladenine (iP), are considered to be active forms. By contrast, cis-zeatin (cZ) exhibits only low or no activity in this plant. It has been suggested that cis-zeatin might contribute to the synthesis of trans-zeatin through interconversion by a zeatin cis-trans-isomerase [PMID 12231873]. The biosynthesis of cis-zeatin is described in cis-zeatin biosynthesis. Multiple routes have been proposed for the biosynthesis of trans-zeatin. One pathway is described here. A second, tRNA pathway has been proposed based on the discovery that some tRNA molecules contain an isopentenyl adenosine (iPA) residue at the site adjacent to the anticodon [PMID 402938]. The modification is catalyzed by an enzyme that has been identified in various organisms including Escherichia coli [PMID 4346747], Saccharomyces cerevisiae [PMID 4311031], Lactobacillus acidophilus [PMID 809333], Homo sapiens [PMID 11111046] and Zea mays [PMID 342386]. About This Pathway The pathway thought to produce the majority of de novo cytokinins utilizes dimethylallyl diphosphate and AMP, ADP or ATP as substrates, and proceeds via the intermediate N6-(Δ2-isopentenyl)-adenosine 5'-monophosphate. The isopentenyl group of dimethylallyl diphosphate is transferred to the N6 of AMP, ADP or ATP, resulting in the production of N6-(Δ2-isopentenyl)-adenosine 5'-monophosphate, N6-(Δ2-isopentenyl)-adenosine 5'-diphosphate and N6-(Δ2-isopentenyl)-adenosine 5'-triphosphate, respectively. These reactions are catalyzed by a single enzyme, adenylate isopentenyltransferase. In Arabidopsis thaliana seven IPT genes have been identified [PMID 11313355, 11479373, 12734720]. It has been shown that an enzyme encoded by the LOG gene removes the phosphoribosyl group from N6-(Δ2-isopentenyl)-adenosine 5'-monophosphate, producing N6-dimethylallyladenine, which can be converted to the active trans-zeatin by a single hydroxylation reaction [PMID 17287810]. In addition, another hydroxylase in known to act on N6-(Δ2-isopentenyl)-adenosine 5'-monophosphate, N6-(Δ2-isopentenyl)-adenosine 5'-diphosphate and N6-(Δ2-isopentenyl)-adenosine 5'-triphosphate, converting them to trans-zeatin ribosides [PMID 15280363]. Following the removal of the phosphate groups from the di- and tri-phosphate forms, the product, trans-zeatin riboside monophosphate, is converted to the active form by the LOG-encoded phosphoribohydrolase [PMID 17287810]. Two possible sources exist for the prenyl group: the mevalonate pathway (MVA) and the methylerythritol phosphate pathway (MEP). In Arabidopsis thaliana, the plastidic MEP pathway is at the origin of the trans-zeatin species, whereas the cis-zeatin derivatives use the cytosolic MVA pathway [PMID 14726522].
